EMBL GEMs Prochlorococcus marinus str MIT 9515: Purine and Pyrimidine Biosynthesis
Organism: Prochlorococcus marinus str MIT 9515
26 reactions and 22 genes.
The model file names no subsystems; reactions are grouped by the subsystem or pathway that their identifiers have in BiGG, VMH, KEGG or MetaCyc, so a group may be only a fragment of its pathway.

reaction | equation | compartment | EC | gene rule | PMID
Adenylosuccinate synthase | L-Aspartate + GTP + IMP => N6-(1,2-Dicarboxyethyl)-AMP + GDP + 2 H+ + Phosphate | cytosol | 6.3.4.4 | WP_011819886.1 | -
Adenylsuccinate lyase | N6-(1,2-Dicarboxyethyl)-AMP <=> AMP + Fumarate | cytosol | 4.3.2.2 | WP_011820946.1 | -
Adenylosuccinate lyase | (S)-2-[5-Amino-1-(5-phospho-D-ribosyl)imidazole-4-carboxamido]succinate <=> 5-Amino-1-(5-Phospho-D-ribosyl)imidazole-4-carboxamide + Fumarate | cytosol | 4.3.2.2 | WP_011820946.1 | -
Phosphoribosylaminoimidazolecarboxamide formyltransferase | 10-Formyltetrahydrofolate + 5-Amino-1-(5-Phospho-D-ribosyl)imidazole-4-carboxamide <=> 5-Formamido-1-(5-phospho-D-ribosyl)imidazole-4-carboxamide + 5,6,7,8-Tetrahydrofolate | cytosol | 2.1.2.3 | WP_011819618.1 | -
IMP cyclohydrolase | H2O + IMP <=> 5-Formamido-1-(5-phospho-D-ribosyl)imidazole-4-carboxamide | cytosol | 3.5.4.10 | WP_011819618.1 | -
Phosphoribosylglycinamide formyltransferase | 10-Formyltetrahydrofolate + N1-(5-Phospho-D-ribosyl)glycinamide <=> N2-Formyl-N1-(5-phospho-D-ribosyl)glycinamide + H+ + 5,6,7,8-Tetrahydrofolate | cytosol | 2.1.2.2 | WP_011820282.1 or WP_011820396.1 | -
Phosphoribosylformylglycinamidine synthase | ATP + N2-Formyl-N1-(5-phospho-D-ribosyl)glycinamide + L-Glutamine + H2O => ADP + 2-(Formamido)-N1-(5-phospho-D-ribosyl)acetamidine + L-Glutamate + H+ + Phosphate | cytosol | 6.3.5.3 | WP_011819328.1 | -
Phosphoribosylaminoimidazole synthase | ATP + 2-(Formamido)-N1-(5-phospho-D-ribosyl)acetamidine => ADP + 5-amino-1-(5-phospho-D-ribosyl)imidazole + 2 H+ + Phosphate | cytosol | 6.3.3.1 | WP_011821069.1 | -
Phosphoribosylaminoimidazole carboxylase | 5-amino-1-(5-phospho-D-ribosyl)imidazole + ATP + Bicarbonate => 5-phosphoribosyl-5-carboxyaminoimidazole + ADP + H+ + Phosphate | cytosol | 6.3.4.18 | WP_011820743.1 | -
Phosphoribosylaminoimidazole carboxylase (mutase rxn) | 5-amino-1-(5-phospho-D-ribosyl)imidazole-4-carboxylate <=> 5-phosphoribosyl-5-carboxyaminoimidazole | cytosol | 5.4.99.18 | WP_011820743.1 | -
Aspartate carbamoyltransferase | L-Aspartate + Carbamoyl phosphate => N-Carbamoyl-L-aspartate + H+ + Phosphate | cytosol | 2.1.3.2 | WP_011819586.1 | -
Dihydroorotase | (S)-Dihydroorotate + H2O <=> N-Carbamoyl-L-aspartate + H+ | cytosol | 3.5.2.3 | WP_011819894.1 or WP_011819947.1 | -
CTP synthase (glutamine) | ATP + L-Glutamine + H2O + UTP => ADP + CTP + L-Glutamate + 2 H+ + Phosphate | cytosol | 6.3.4.2 | WP_011821171.1 | -
Dihydoorotic acid dehydrogenase (quinone8) | (S)-Dihydroorotate + Ubiquinone-8 => Orotate + Ubiquinol-8 | cytosol | - | WP_011819551.1 | -
Orotate phosphoribosyltransferase | Orotidine 5'-phosphate + Diphosphate <=> Orotate + 5-Phospho-alpha-D-ribose 1-diphosphate | cytosol | 2.4.2.10 | WP_011819626.1 | -
Glutamine phosphoribosyldiphosphate amidotransferase | L-Glutamine + H2O + 5-Phospho-alpha-D-ribose 1-diphosphate => L-Glutamate + Diphosphate + 5-Phospho-beta-D-ribosylamine | cytosol | 2.4.2.14 | WP_011819329.1 | -
Phosphoribosylglycinamide synthase | ATP + Glycine + 5-Phospho-beta-D-ribosylamine <=> ADP + N1-(5-Phospho-D-ribosyl)glycinamide + H+ + Phosphate | cytosol | 6.3.4.13 | WP_011820804.1 | -
GAR transformylase-T | ATP + Formate + N1-(5-Phospho-D-ribosyl)glycinamide => ADP + N2-Formyl-N1-(5-phospho-D-ribosyl)glycinamide + H+ + Phosphate | cytosol | 2.1.2.- | WP_011820396.1 | -
Dihydroorotic acid (menaquinone-8) | (S)-Dihydroorotate + Menaquinone 8 => Menaquinol 8 + Orotate | cytosol | - | WP_011819551.1 | -
Dihydoorotic acid dehydrogenase  irreversible | (S)-Dihydroorotate + O2 => Hydrogen peroxide + Orotate | cytosol | 1.3.99.11 | WP_011819551.1 | -
IMP dehydrogenase | H2O + IMP + NAD+ => H+ + NADH + Xanthosine 5'-phosphate | cytosol | 1.1.1.205 | WP_041710729.1 | -
GMP synthase | ATP + Ammonium + Xanthosine 5'-phosphate => AMP + GMP + 2 H+ + Diphosphate | cytosol | 6.3.5.2 | WP_011819362.1 or WP_011820190.1 | -
Guanylate kinase  GMPdATP | DATP + GMP <=> DADP + GDP | cytosol | 2.7.4.8 | WP_011819848.1 | -
GMP synthase | ATP + L-Glutamine + H2O + Xanthosine 5'-phosphate => AMP + L-Glutamate + GMP + 2 H+ + Diphosphate | cytosol | 6.3.5.2 | WP_011819362.1 or WP_011820190.1 | -
Orotidine-5'-phosphate decarboxylase | H+ + Orotidine 5'-phosphate => CO2 + UMP | cytosol | 4.1.1.23 | WP_011820792.1 | -
Phosphoribosylaminoimidazolesuccinocarboxamide synthase | 5-amino-1-(5-phospho-D-ribosyl)imidazole-4-carboxylate + L-Aspartate + ATP => (S)-2-[5-Amino-1-(5-phospho-D-ribosyl)imidazole-4-carboxamido]succinate + ADP + H+ + Phosphate | cytosol | 6.3.2.6 | WP_011820803.1 | -